# C5-Branched dibasic acid metabolism - Pseudoduganella plicata
KEGG pathway mpli00660
Organism: Pseudoduganella plicata (Prokaryotes > Bacteria > Betaproteobacteria > Pseudoduganella)
Derived from the reference map by orthology, which does not show that the pathway is active here.
Class: Metabolism > Carbohydrate metabolism

Isoleucine biosynthesis, pyruvate => 2-oxobutanoate (module M00535, partly present)
Step 1: Pyruvate => (R)-2-Methylmalate. Reaction R07399. No gene is listed for this step.
Step 2: (R)-2-Methylmalate <=> 2-Methylmaleate. (R)-2-Methylmalate <=> 2-Methylmaleate + H2O (R03896, EC 4.2.1.35). Catalysed by 3-isopropylmalate/(R)-2-methylmalate dehydratase large subunit: leuC (E1742_08945); 3-isopropylmalate/(R)-2-methylmalate dehydratase small subunit: leuD (E1742_08935).
Step 3: 2-Methylmaleate <=> D-erythro-3-Methylmalate. 2-Methylmaleate + H2O <=> D-erythro-3-Methylmalate (R03898, EC 4.2.1.35). Catalysed by 3-isopropylmalate/(R)-2-methylmalate dehydratase large subunit: leuC; 3-isopropylmalate/(R)-2-methylmalate dehydratase small subunit: leuD.
Step 4: D-erythro-3-Methylmalate <=> 2-Oxobutanoate. 2-Oxobutanoate + CO2 + NADH + H+ <=> D-erythro-3-Methylmalate + NAD+ (R00994, EC 1.1.1.85). Catalysed by 3-isopropylmalate dehydrogenase: leuB (E1742_08930).

Further reactions
Pyruvate => (S)-2-Acetolactate. (S)-2-Acetolactate + CO2 <=> 2 Pyruvate (R00226, EC 2.2.1.6). Catalysed by acetolactate synthase I/II/III large subunit: E1742_07820, E1742_20955; acetolactate synthase I/III small subunit: ilvN (E1742_07815).
Itaconate <=> Itaconyl-CoA. ATP + Itaconate + CoA <=> ADP + Orthophosphate + Itaconyl-CoA (R02404, EC 6.2.1.5). Catalysed by succinyl-CoA synthetase alpha subunit: sucD (E1742_13425); succinyl-CoA synthetase beta subunit: sucC (E1742_13430).
